Organism: Varunaivibrio sulfuroxidans. Proteins placed by automatic annotation (unreviewed entries).

Sub-pathway: GMP from XMP (L-Gln route)
Step 1 of 1: GMP synthase (glutamine-hydrolyzing) (EC 6.3.5.2). Genes: guaA (EDD55_10444, A0A4R3JC78)
  XMP + L-glutamine + ATP + H2O = GMP + L-glutamate + AMP + diphosphate + 2 H(+) [RHEA:11680]

Pathway: GMP biosynthesis (purine metabolism) in Varunaivibrio sulfuroxidans.
